RNA biosynthesis > RNA polymerase II-dependent transcription > transcription co-activation > MEDIATOR complex > head module > component MED19
Cardamine hirsuta, MapMan bin assignment (PLAZA 5.0)

Identifier: 15.3.4.4.1.6
Parent bin: RNA biosynthesis > RNA polymerase II-dependent transcription > transcription co-activation > MEDIATOR complex > head module

Genes assigned to this bin (2):
- CARHR193440
- CARHR200890
